Organism: Oryza meridionalis

Inferred computationally, by protein orthology, from the curated rice pathway; names of forms and residue numbers follow that pathway's proteins.

Steps, following the curated links (steps without a link are placed after those that make their inputs):

(1) Xanthine dehydrogenase
Inputs: H2O + NAD+ [cytosol] + xanthine [cytosol]
Outputs: H+ [cytosol] + NADH [cytosol] + urate [cytosol]
Enzyme or catalyst: OMERI02G27720 [cytosol], xanthine dehydrogenase activity (EC 1.17.1.4)
Where:
  xanthine = 9H-xanthine
  urate = 7,9-dihydro-1H-purine-2,6,8(3H)-trione
Followed by: step 2

(2) Urate oxidase
Inputs: H2O + O2 + urate [peroxisomal matrix]
Outputs: 5-hydroxyisouric acid [peroxisomal matrix] + H2O2 [peroxisomal matrix]
Enzyme or catalyst: OMERI01G35240 [peroxisomal matrix], urate oxidase activity (EC 1.7.3.3)

(3) IMP dehydrogenase
Inputs: H2O + NAD+ [plastid stroma] + IMP [plastid stroma]
Outputs: NADH [plastid stroma] + XMP [plastid stroma]
Enzyme or catalyst: CBS domain containing protein [plastid], IMP dehydrogenase activity (EC 1.1.1.205)
Where:
  XMP = 5'-xanthylate(2-)
  CBS domain containing protein = any of OMERI01G41500, OMERI12G02390, OMERI11G03910

(4) IMP dehydrogenase
Inputs: H2O + NAD+ [peroxisomal matrix] + IMP [peroxisomal matrix]
Outputs: NADH [peroxisomal matrix] + XMP [peroxisomal matrix]
Enzyme or catalyst: OMERI03G33460 [peroxisomal matrix], IMP dehydrogenase activity (EC 1.1.1.205)

Genes (6): OMERI01G35240, OMERI01G41500, OMERI02G27720, OMERI03G33460, OMERI11G03910, OMERI12G02390

These steps make up the pathway: Ureide biosynthesis
Plant Reactome R-OME-1119407; GO: ureide biosynthetic process (GO:0010137)

Part of: Nucleotide metabolism